Organism: Rattus norvegicus (translated from human by orthology)
Evidence: text mining, prediction, high-throughput screens or automatic expansion of pathway diagrams; not curated as such by hand

Text-mined or predicted regulation:
1. A6HJQ8 acts on [this gene product] [REACH; PMID 20466000]
2. A6HJ62 induces transcription of [this gene product] [ExTRI; PMID 19709433]
3. Rela induces transcription of [this gene product] [ExTRI, IntAct, DoRothEA confidence D; PMID 22579587]
4. Relb induces transcription of [this gene product] [ExTRI; PMID 22579587]
5. Tp53 (Cellular tumor antigen p53) regulates transcription of [this gene product] [PAZAR, DoRothEA confidence D; PMID 21394211]
6. Transcription factors without a cited paper, each regulates transcription of [this gene product]: A0A8I5ZMQ8, Egr1, Esr1, Ets1, Foxa1, Tfap2c, Zfp263 [PAZAR, DoRothEA confidence D]; A6JIQ4 [ENCODE-proximal]; E2f4 [HOCOMOCO, PAZAR, DoRothEA confidence C]; Fos, Gata2 [ENCODE-proximal, PAZAR, DoRothEA confidence D]; Nfkb1 [RegNetwork, TRED, DoRothEA confidence D]
7. Phosphorylation at Ser138 by A6HJQ8 [REACH; PMID 20466000]; [this gene product] [REACH; PMID 24411492]

Target: Bcl10
Identifier: Q9QYN5
Protein name: B-cell lymphoma/leukemia 10